A KEGG organism pathway
Organism: Lepisosteus oculatus (spotted gar) (Eukaryotes > Animals > Fishes > other Actinopterygii)
Projected from a reference pathway through KEGG orthologs, so not all of it need apply to this organism.

[Interactions and regulation (reference wiring, genes placed by orthology)]
* nectin1b group (nectin1b, pvrl3, nectin4a, 102691978 [NECTIN2], 107075612 [NECTIN3], 107075613 [NECTIN3]) binds nectin1b group.
* nectin1b group activates pard3aa.
* nectin1b group acts indirectly on src.
* src activates farp2 by phosphorylation.
* src acts indirectly on rac1a/rac2/rac3.
* farp2 activates cdc42/cdc42l.
* cdc42/cdc42l activates wasla, wasb and iqgap1.
* cdc42/cdc42l acts indirectly on rac1a/rac2/rac3.
* wasla activates actg1/actb.
* actg1/actb binds actn4/actn1, vcla, tjp1a and ctnna1/ctnna2/ctnna3.
* actn4/actn1 binds lmo7a and ssx2ipa/102690674 [SSX2IP].
* lmo7a binds afdna.
* afdna binds nectin1b group.
* afdna activates actg1/actb.
* ssx2ipa/102690674 [SSX2IP] binds afdna.
* ctnna1/ctnna2/ctnna3 binds actn4/actn1, vcla and ctnnb1.
* vcla binds sorbs1.
* sorbs1 binds afdna.
* wasb activates actg1/actb.
* iqgap1 activates actg1/actb.
* rac1a/rac2/rac3 activates iqgap1 and the complex of wasf2 group (wasf2, wasf1, wasf3, 102689998 [WASF3]) + baiap2b/102686308 [BAIAP2].
* The complex of wasf2 group + baiap2b/102686308 [BAIAP2] activates actg1/actb.
* ctnnd1 activates rac1a group (rac1a, cdc42, cdc42l, rac2, rac3).
* rac1a group inhibits iqgap1.
* acp1 activates ctnnb1 by dephosphorylation.
* ptprma activates ctnnb1 and ctnnd1 by dephosphorylation.
* cdh31/102694645 [CDH1] binds cdh31/102694645 [CDH1] and ctnnb1.
* csnk2a2b group (csnk2a2b, csnk2a4, csnk2b, 102684075 [CSNK2A]) activates ctnnb1 by phosphorylation.
* rhoac/rhoab/rhoc activates actg1/actb.
* ptprb activates ctnnb1 by dephosphorylation.
* ptprfa activates ctnnb1 by dephosphorylation.
* ptpn1 activates ctnnb1 by dephosphorylation.
* ptpn6 activates ctnnd1 by dephosphorylation.
* ptprja activates ctnnd1 by dephosphorylation.
* ctnnd1 inhibits rhoac/rhoab/rhoc.
* tcf7 group (tcf7, tcf7l1a, tcf7l2, lef1) binds ctnnb1.
* igf1ra inhibits ctnnb1 by phosphorylation.
* ctnnb1 activates ctnnb1.
* cdh31/102694645 [CDH1] dissociates from cdh31/102694645 [CDH1] and ctnnb1.
* iqgap1 inhibits ctnnb1.
* src inhibits ctnnb1 by phosphorylation.
* yes1 inhibits ctnnd1 by phosphorylation.
* yes1 activates fynb and fer by phosphorylation.
* fer inhibits ctnnb1 and ctnnd1 by phosphorylation.
* fynb inhibits ctnnb1 and ctnnd1 by phosphorylation.
* ctnna1/ctnna2/ctnna3 dissociates from ctnnb1 and actg1/actb.
* ctnna1/ctnna2/ctnna3 binds tjp1a and afdna.
* actg1/actb binds afdna.
* cdh5 binds cdh5.
* cdh5 binds ctnnb1.
* ctnnb1 binds ccm2.
* ccm2 binds pdcd10a and smurf2/smurf1.
* smurf2/smurf1 inhibits rhoac/rhoab/rhoc by ubiquitination.
* rhoac/rhoab/rhoc activates rock1/rock2a.
* rock1/rock2a activates myl2 group (myl2, myl5, myl7, 102694319 [MYL9], 102688000 [MYL10], 102691547 [MYL12], 102690979 [MYLPF]) by phosphorylation.
* met inhibits ctnnd1 and ctnnb1 by phosphorylation.
* egfra/erbb2 inhibits ctnnd1 and ctnnb1 by phosphorylation.
* egfra/erbb2 acts indirectly on mapk1.
* mapk1 acts indirectly on snai2.
* fgfr1a acts indirectly on snai1b.
* tgfbr2b/tgfbr2l/tgfbr1b acts indirectly on snai1b and the complex of smad10a/smad4b + smad3b.
* heg1 binds krit1.
* krit1 binds ccm2 and rap1aa/rap1b.
* rap1aa/rap1b binds radil/radil2b.
* arhgap29a inhibits rhoac/rhoab/rhoc.
* map3k7 activates nlk2 by phosphorylation.

[Genes]
* rhoac (102682211): rho-related GTP-binding protein RhoA-C [K04513]
* myl2 (102682260): myosin regulatory light chain 2, ventricular/cardiac muscle isoform [K10351]
* pvrl3 (102682295): nectin-3 isoform X1 [K06592]
* tgfbr2b (102682723): TGF-beta receptor type-2 isoform X1 [K04388; EC 2.7.11.30]
* cdh31 (102683213): cadherin-1 [K05689]
* cdc42 (102683416): cell division control protein 42 homolog isoform X2 [K04393]
* wasf3 (102683643): wiskott-Aldrich syndrome protein family member 3 [K06083]
* mapk1 (102683764): mitogen-activated protein kinase 1 [K04371; EC 2.7.11.24]
* 102684075: casein kinase II subunit alpha-like [K03097; EC 2.7.11.1]
* ptprma (102684268): receptor-type tyrosine-protein phosphatase mu isoform X1 [K05693; EC 3.1.3.48]
* snai1b (102684285): snail 1 [K05707]
* smad10a (102684763): mothers against decapentaplegic homolog 4 [K04501]
* ptprfa (102684943): receptor-type tyrosine-protein phosphatase F [K05695; EC 3.1.3.48]
* smurf2 (102684945): E3 ubiquitin-protein ligase SMURF2 [K04678; EC 2.3.2.26]
* radil (102685069): ras-associating and dilute domain-containing protein isoform X1 [K26418]
* smurf1 (102685679): E3 ubiquitin-protein ligase SMURF1 isoform X2 [K04678; EC 2.3.2.26]
* lef1 (102686059): lymphoid enhancer-binding factor 1 isoform X5 [K04492]
* tjp1a (102686200): tight junction protein ZO-1 isoform X11 [K05701]
* 102686308: brain-specific angiogenesis inhibitor 1-associated protein 2-like [K05627]
* ctnna1 (102686341): catenin alpha-1 [K05691]
* pard3aa (102686589): partitioning defective 3 homolog isoform X3 [K04237]
* rac3 (102686683): ras-related C3 botulinum toxin substrate 3 [K07861]
* radil2b (102686684): Ras-associating and dilute domain-containing protein [K26418]
* nectin4a (102686714): nectin-4 [K06593]
* rhoab (102686749): transforming protein RhoA-like [K04513]
* erbb2 (102686895): receptor tyrosine-protein kinase erbB-2 [K05083; EC 2.7.10.1]
* wasf1 (102686997): wiskott-Aldrich syndrome protein family member 1 isoform X3 [K05753]
* arhgap29a (102687086): rho GTPase-activating protein 29 [K20644]
* ptprja (102687603): receptor-type tyrosine-protein phosphatase eta isoform X1 [K05698; EC 3.1.3.48]
* ctnnd1 (102687768): catenin delta-1 [K05690]
* 102688000: myosin regulatory light chain 10 [K12756]
* egfra (102688253): epidermal growth factor receptor isoform X1 [K04361; EC 2.7.10.1]
* actn4 (102688291): alpha-actinin-4 [K05699]
* myl5 (102688760): myosin light chain 5 [K12753]
* tgfbr1b (102688795): TGF-beta receptor type-1 [K04674; EC 2.7.11.30]
* rock2a (102688837): rho-associated protein kinase 2 isoform X1 [K17388; EC 2.7.11.39]
* ptpn6 (102689026): tyrosine-protein phosphatase non-receptor type 6 [K05697; EC 3.1.3.48]
* farp2 (102689419): FERM, RhoGEF and pleckstrin domain-containing protein 2 isoform X1 [K06082]
* rhoc (102689455): rho-related GTP-binding protein RhoC [K04513]
* crebbpa (102689543): CREB-binding protein isoform X1 [K04498; EC 2.3.1.48]
* nectin1b (102689565): nectin-1 isoform X1 [K06081]
* acp1 (102689913): low molecular weight phosphotyrosine protein phosphatase isoform X1 [K14394; EC 3.1.3.2, 3.1.3.48]
* wasb (102689969): wiskott-Aldrich syndrome protein [K05747]
* 102689998: WAS protein family, member 3 [K06083]
* ctnna2 (102690323): catenin alpha-2 isoform X2 [K05691]
* rap1aa (102690385): ras-related protein Rap-1A isoform X1 [K04353]
* igf1ra (102690467): insulin-like growth factor 1 receptor [K05087; EC 2.7.10.1]
* 102690674: afadin- and alpha-actinin-binding protein B-like isoform X1 [K06085]
* fer (102690725): tyrosine-protein kinase Fer [K08889; EC 2.7.10.2]
* actg1 (102690749): actin, cytoplasmic 2 [K05692]
* wasla (102690945): neural Wiskott-Aldrich syndrome protein isoform X1 [K23612]
* 102690979: fast skeletal myosin light chain 2 [K12758]
* yes1 (102691022): tyrosine-protein kinase Yes [K05705; EC 2.7.10.2]
* heg1 (102691494): protein HEG homolog 1 [K24472]
* fgfr1a (102691524): fibroblast growth factor receptor 1 isoform X1 [K04362; EC 2.7.10.1]
* 102691547: myosin regulatory light chain 12 [K12757]
* tcf7l2 (102691677): transcription factor 7-like 2 isoform X12 [K04491]
* vcla (102691737): LOW QUALITY PROTEIN: vinculin [K05700]
* 102691978: poliovirus receptor-related protein 2 [K06531]
* baiap2b (102692088): brain-specific angiogenesis inhibitor 1-associated protein 2 isoform X4 [K05627]
* tgfbr2l (102692092): TGF-beta receptor type-2-like isoform X1 [K04388; EC 2.7.11.30]
* tcf7l1a (102692120): transcription factor 7-like 1 isoform X1 [K04490]
* lmo7a (102692305): LIM domain only protein 7 isoform X1 [K06084]
* smad3b (102692333): mothers against decapentaplegic homolog 3 isoform X5 [K23605]
* rac2 (102692563): LOW QUALITY PROTEIN: ras-related C3 botulinum toxin substrate 2 [K07860]
* ssx2ipa (102692832): afadin- and alpha-actinin-binding protein isoform X1 [K06085]
* nlk2 (102693051): serine/threonine-protein kinase NLK [K04468; EC 2.7.11.24]
* ptpn1 (102693115): tyrosine-protein phosphatase non-receptor type 1 [K05696; EC 3.1.3.48]
* actn1 (102693222): alpha-actinin-1 [K05699]
* ptprb (102693825): receptor-type tyrosine-protein phosphatase beta [K05694; EC 3.1.3.48]
* krit1 (102693900): krev interaction trapped protein 1 [K17705]
* map3k7 (102693991): mitogen-activated protein kinase kinase kinase 7 isoform X1 [K04427; EC 2.7.11.25]
* wasf2 (102694009): wiskott-Aldrich syndrome protein family member 2 isoform X2 [K05748]
* tcf7 (102694215): transcription factor 7 isoform X1 [K02620]
* pdcd10a (102694310): programmed cell death protein 10 [K18269]
* 102694319: myosin regulatory light chain 9 [K12755]
* csnk2b (102694521): casein kinase II subunit beta [K03115]
* 102694645: cadherin-1-like [K05689]
* ep300a (102694958): histone acetyltransferase p300 [K04498; EC 2.3.1.48]
* snai2 (102695208): zinc finger protein SNAI2 [K05706]
* afdna (102695439): LOW QUALITY PROTEIN: afadin [K05702]
* csnk2a2b (102695560): casein kinase II subunit alpha' [K03097; EC 2.7.11.1]
* actb (102696204): actin, cytoplasmic 1 [K05692]
* ccm2 (102696234): cerebral cavernous malformations 2 protein isoform X1 [K26416]
* met (102696260): hepatocyte growth factor receptor isoform X1 [K05099; EC 2.7.10.1]
* fynb (102696359): tyrosine-protein kinase Fyn isoform X1 [K05703; EC 2.7.10.2]
* csnk2a4 (102696407): casein kinase II subunit alpha [K03097; EC 2.7.11.1]
* smad4b (102696431): LOW QUALITY PROTEIN: mothers against decapentaplegic homolog 4 [K04501]
* rac1a (102696469): ras-related C3 botulinum toxin substrate 1 [K04392]
* insrb (102696537): insulin receptor isoform X1 [K04527; EC 2.7.10.1]
* cdh5 (102696606): cadherin-5 [K06533]
* rap1b (102697231): ras-related protein Rap-1b [K07836]
* src (102697324): proto-oncogene tyrosine-protein kinase Src isoform X1 [K05704; EC 2.7.10.2]
* myl7 (102697662): myosin regulatory light chain 2, atrial isoform [K12754]
* cdc42l (102698253): cell division control protein 42 homolog [K04393]
* iqgap1 (102698473): ras GTPase-activating-like protein IQGAP1 [K16848]
* sorbs1 (102698616): sorbin and SH3 domain-containing protein 1 isoform X1 [K06086]
* rock1 (102698697): rho-associated protein kinase 1 [K04514; EC 2.7.11.39]
* ctnnb1 (102698963): catenin beta-1 isoform X1 [K02105]
* ctnna3 (102699018): catenin alpha-3 isoform X1 [K05691]
* 107075612: poliovirus receptor-related protein 3 [K06592]
* 107075613: poliovirus receptor-related protein 3 [K06592]

This pathway is Adherens junction - Lepisosteus oculatus (spotted gar).
KEGG pathway loc04520
Class: Cellular Processes > Cellular community - eukaryotes

Cell-cell adherens junctions (AJs), the most common type of intercellular adhesions, are important for maintaining tissue architecture and cell polarity and can limit cell movement and proliferation. At AJs, E-cadherin serves as an essential cell adhesion molecules (CAMs). The cytoplasmic tail binds beta-catenin, which in turn binds alpha-catenin. Alpha-catenin is associated with F-actin bundles directly and indirectly. The integrity of the cadherin-catenin complex is negatively regulated by phosphorylation of beta-catenin by receptor tyrosine kinases (RTKs) and cytoplasmic tyrosine kinases (Fer, Fyn, Yes, and Src), which leads to dissociation of the cadherin-catenin complex. Integrity of this complex is positively regulated by beta -catenin phosphorylation by casein kinase II, and dephosphorylation by protein tyrosine phosphatases. Changes in the phosphorylation state of beta-catenin affect cell-cell adhesion, cell migration and the level of signaling beta-catenin. Wnt signaling acts as a positive regulator of beta-catenin by inhibiting beta-catenin degradation, which stabilizes beta-catenin, and causes its accumulation. Cadherin may acts as a negative regulator of signaling beta-catenin as it binds beta-catenin at the cell surface and thereby sequesters it from the nucleus. Nectins also function as CAMs at AJs, but are more highly concentrated at AJs than E-cadherin. Nectins transduce signals through Cdc42 and Rac, which reorganize the actin cytoskeleton, regulate the formation of AJs, and strengthen cell-cell adhesion.

[Related pathways]
* MAPK signaling pathway; Cytokine-cytokine receptor interaction; Wnt signaling pathway; TGF-beta signaling pathway; Tight junction; Regulation of actin cytoskeleton
